One subsystem of Pantoea.stewartii_3_model (LanCong07/maize), a genome-scale metabolic model of Pantoea stewartii: 3 reactions and 1 gene.
The model file names no subsystems; reactions are grouped by the subsystem or pathway that their identifiers have in BiGG, VMH, KEGG or MetaCyc, so a group may be only a fragment of its pathway.

reaction | equation | compartment | EC | gene rule | PMID
L-Tryptophan decarboxy-lyase | H+ + L-Tryptophan => CO2 + Tryptamine cytosol | cytosol | 4.1.1.28 | - | -
Tryptamine:oxygen oxidoreductase(deaminating)(flavin-containing) | H2O + O2 + Tryptamine cytosol => Hydrogen peroxide + Indole 3 acetaldehyde + Ammonium | cytosol | 1.4.3.21, 1.4.3.22, 1.4.3.4, 1.4.3.5, 1.4.3.6, 1.5.3.17 | - | -
Aldehyde dehydrogenase (indole-3-acetaldehyde, NAD) | H2O + Indole 3 acetaldehyde + Nicotinamide adenine dinucleotide => 2 H+ + Indole 3 acetate + Nicotinamide adenine dinucleotide - reduced | cytosol | 1.2.1.3 | bin2_SPAdes_re_assembly_contigs_fa_9 | -

Subsystem: Tryptophan metabolism